Organism: Commensalibacter papalotli (ex Servin-Garciduenas et al. 2014). Proteins placed by automatic annotation (unreviewed entries).

Member: starch synthase (EC 2.4.1.21). Genes: glgA (COMX_07980, W7DSL9)
  [(1->4)-alpha-D-glucosyl](n) + ADP-alpha-D-glucose = [(1->4)-alpha-D-glucosyl](n+1) + ADP + H(+) [RHEA:18189]
Other members. Genes: glgB (COMX_07985, W7E4B5)

Pathway: glycogen biosynthesis (glycan biosynthesis) in Commensalibacter papalotli (ex Servin-Garciduenas et al. 2014).
